Malonyl-CoA biosynthesis in Tranquillimonas alkanivorans

Class: Lipid metabolism. Proteins placed by automatic annotation (unreviewed entries).

Sub-pathway: malonyl-CoA from acetyl-CoA
Step 1 of 1: biotin carboxylase (EC 6.3.4.14). Genes: SAMN04488047_111115 (A0A1I5SQ11)
  N(6)-biotinyl-L-lysyl-[protein] + hydrogencarbonate + ATP = N(6)-carboxybiotinyl-L-lysyl-[protein] + ADP + phosphate + H(+) [RHEA:13501]
Step 1 of 1: acetyl-CoA carboxytransferase (EC 2.1.3.15). Genes: accA (SAMN04488047_101309, A0A1I5KU23), accD (SAMN04488047_105100, A0A1I5PGW6)
  N(6)-carboxybiotinyl-L-lysyl-[protein] + acetyl-CoA = N(6)-biotinyl-L-lysyl-[protein] + malonyl-CoA [RHEA:54728]
